MapMan bin: Protein biosynthesis > cytosolic ribosome > large subunit (LSU) > LSU proteome component > RPL40 component
Species: Arabidopsis thaliana
Database: MapMan bin assignment (Mercator4 X4, Ensembl Plants 39)
Identifier: 17.1.1.1.43
Parent bin: Protein biosynthesis > cytosolic ribosome > large subunit (LSU) > LSU proteome component

Genes assigned to this bin (2):
- UBQ1 (ubiquitin extension protein 1)
- AT2G36170 (60S ribosomal protein L40-1)
